A KEGG organism pathway
Organism: Thalassomonas viridans (Prokaryotes > Bacteria > other Gammaproteobacteria > Thalassomonas)
Projected from a reference pathway through KEGG orthologs, so not all of it need apply to this organism.

## Reaction sequence 1
1) Choline => Betaine aldehyde. Choline + Acceptor <=> Betaine aldehyde + Reduced acceptor (R01025, EC 1.1.99.1). Catalysed by choline dehydrogenase: betA (SG34_020660).
2) Betaine aldehyde => Betaine. Betaine aldehyde + NAD+ + H2O <=> Betaine + NADH + 2 H+ (R02565, EC 1.2.1.8). Catalysed by betaine-aldehyde dehydrogenase: betB (SG34_020665). Alternatively: Betaine aldehyde + NADP+ + H2O <=> Betaine + NADPH + 2 H+ (R02566, EC 1.2.1.8). Catalysed by betaine-aldehyde dehydrogenase: betB.

## Reaction sequence 2 (genes listed for only part of it)
1) Tetrahydrofolate <=> 5,10-Methylenetetrahydrofolate. 5,10-Methylenetetrahydrofolate + Glycine + H2O <=> Tetrahydrofolate + L-Serine (R00945, EC 2.1.2.1). Catalysed by glycine hydroxymethyltransferase: SG34_005960.
2) 5,10-Methylenetetrahydrofolate <=> 5,10-Methenyltetrahydrofolate. 5,10-Methylenetetrahydrofolate + NADP+ <=> 5,10-Methenyltetrahydrofolate + NADPH (R01220, EC 1.5.1.5). Catalysed by methylenetetrahydrofolate dehydrogenase (NADP+) / methenyltetrahydrofolate cyclohydrolase: folD (SG34_002390), folD (SG34_019545).
3) 5,10-Methenyltetrahydrofolate <=> 10-Formyltetrahydrofolate. 5,10-Methenyltetrahydrofolate + H2O <=> 10-Formyltetrahydrofolate + H+ (R01655, EC 3.5.4.9). Catalysed by methylenetetrahydrofolate dehydrogenase (NADP+) / methenyltetrahydrofolate cyclohydrolase: folD.
4) 10-Formyltetrahydrofolate <=> Tetrahydrofolate. Reaction R00943. No gene is listed for this step.

## Reaction sequence 3 (genes listed for only part of it)
1) L-Methionine => S-Adenosyl-L-methionine. Orthophosphate + Diphosphate + S-Adenosyl-L-methionine <=> ATP + L-Methionine + H2O (R00177, EC 2.5.1.6). Catalysed by S-adenosylmethionine synthetase: SG34_006890.
2) S-Adenosyl-L-methionine => S-Adenosyl-L-homocysteine. S-Adenosyl-L-methionine + DNA cytosine <=> S-Adenosyl-L-homocysteine + 5-Methylcytosine in DNA (R04858, EC 2.1.1.37). Catalysed by DNA (cytosine-5)-methyltransferase 1: SG34_020305.
3) S-Adenosyl-L-homocysteine => L-Homocysteine. Reaction R00192. No gene is listed for this step.
4) L-Serine + L-Homocysteine => L-Cystathionine. L-Serine + L-Homocysteine <=> L-Cystathionine + H2O (R01290, EC 4.2.1.22). Catalysed by cystathionine beta-synthase: SG34_030165.

## Further reactions
- 5-Methyltetrahydrofolate <=> Tetrahydrofolate. 5-Methyltetrahydrofolate + L-Homocysteine <=> Tetrahydrofolate + L-Methionine (R00946, EC 2.1.1.13). Catalysed by 5-methyltetrahydrofolate--homocysteine methyltransferase: metH (SG34_005640).
- Tetrahydrofolate <=> 5,10-Methylenetetrahydrofolate. [Protein]-S8-aminomethyldihydrolipoyllysine + Tetrahydrofolate <=> Dihydrolipoylprotein + 5,10-Methylenetetrahydrofolate + Ammonia (R04125, EC 2.1.2.10). Catalysed by glycine cleavage system T protein (aminomethyltransferase): gcvT (SG34_006935).
- 5,10-Methylenetetrahydrofolate <=> Dihydrofolate. dUMP + 5,10-Methylenetetrahydrofolate <=> Dihydrofolate + dTMP (R02101, EC 2.1.1.45). Catalysed by thymidylate synthase: SG34_022495.
- Dihydrofolate <=> Tetrahydrofolate. Tetrahydrofolate + NAD+ <=> Dihydrofolate + NADH + H+ (R00936, EC 1.5.1.3). Catalysed by dihydrofolate reductase: folA (SG34_026950).
- Dihydrofolate <=> Tetrahydrofolate. Tetrahydrofolate + NADP+ <=> Dihydrofolate + NADPH + H+ (R00939, EC 1.5.1.3). Catalysed by dihydrofolate reductase: folA.
- 5,10-Methylenetetrahydrofolate => 5-Methyltetrahydrofolate. 5-Methyltetrahydrofolate + NAD+ <=> 5,10-Methylenetetrahydrofolate + NADH + H+ (R07168, EC 1.5.1.54). Catalysed by methylenetetrahydrofolate reductase (NADH): metF (SG34_026175).
- 5,10-Methenyltetrahydrofolate => Folinic acid. Folinic acid <=> 5,10-Methenyltetrahydrofolate + H2O (R02300, EC 2.1.2.10). Catalysed by glycine cleavage system T protein (aminomethyltransferase): gcvT.
- Folinic acid => 5,10-Methenyltetrahydrofolate. ATP + Folinic acid + H+ <=> ADP + Orthophosphate + 5,10-Methenyltetrahydrofolate (R02301, EC 6.3.3.2). Catalysed by 5-formyltetrahydrofolate cyclo-ligase: SG34_021500.
- 5,10-Methenyltetrahydrofolate => Tetrahydrofolate. 5'-Phosphoribosylglycinamide + 5,10-Methenyltetrahydrofolate + H2O <=> 5'-Phosphoribosyl-N-formylglycinamide + Tetrahydrofolate (R04326, EC 2.1.2.2). Catalysed by phosphoribosylglycinamide formyltransferase 1: purN (SG34_010950).
- 10-Formyltetrahydrofolate => Tetrahydrofolate. 10-Formyltetrahydrofolate + H2O <=> Formate + Tetrahydrofolate (R00944, EC 3.5.1.10). Catalysed by formyltetrahydrofolate deformylase: purU (SG34_027910).
- 10-Formyltetrahydrofolate <=> Tetrahydrofolate. 10-Formyltetrahydrofolate + 5'-Phosphoribosylglycinamide <=> Tetrahydrofolate + 5'-Phosphoribosyl-N-formylglycinamide (R04325, EC 2.1.2.2). Catalysed by phosphoribosylglycinamide formyltransferase 1: purN.
- 10-Formyltetrahydrofolate <=> Tetrahydrofolate. 10-Formyltetrahydrofolate + 1-(5'-Phosphoribosyl)-5-amino-4-imidazolecarboxamide <=> Tetrahydrofolate + 1-(5'-Phosphoribosyl)-5-formamido-4-imidazolecarboxamide (R04560, EC 2.1.2.3). Catalysed by phosphoribosylaminoimidazolecarboxamide formyltransferase / IMP cyclohydrolase: purH (SG34_025985).
- Folate => Tetrahydrofolate. Tetrahydrofolate + 2 NAD+ <=> Folate + 2 NADH + 2 H+ (R00937, EC 1.5.1.3). Catalysed by dihydrofolate reductase: folA.
- Folate => Tetrahydrofolate. Tetrahydrofolate + 2 NADP+ <=> Folate + 2 NADPH + 2 H+ (R00940, EC 1.5.1.3). Catalysed by dihydrofolate reductase: folA.
- Folate <=> Dihydrofolate. Dihydrofolate + NAD+ <=> Folate + NADH + H+ (R02235, EC 1.5.1.3). Catalysed by dihydrofolate reductase: folA.
- Folate <=> Dihydrofolate. Dihydrofolate + NADP+ <=> Folate + NADPH + H+ (R02236, EC 1.5.1.3). Catalysed by dihydrofolate reductase: folA.

## Other genes on the map
- gcvP (SG34_006945): aminomethyl-transferring glycine dehydrogenase [K00281; EC 1.4.4.2]
- lpdA (SG34_003750): dihydrolipoyl dehydrogenase [K00382; EC 1.8.1.4]
- SG34_020770: dihydrolipoyl dehydrogenase [K00382; EC 1.8.1.4]
- gcvH (SG34_006940): glycine cleavage system protein GcvH [K02437]

Name of this pathway: One carbon pool by folate - Thalassomonas viridans
KEGG pathway tvd00670
Class: Metabolism > Metabolism of cofactors and vitamins

## Modules complete in this genome
- Tetrahydrofolate biosynthesis, GTP => THF (M00126)
- Betaine biosynthesis, choline => betaine (M00555)
- Glycine cleavage system (M00621)
